MapMan bin: Photosynthesis > calvin cycle > ribulose-1,5-bisphosphat carboxylase/oxygenase (RuBisCo) activity > RuBisCo regulation > carboxy-D-arabinitol-1-phosphatase (CA1PP)
Species: Calamus simplicifolius
Database: MapMan bin assignment (PLAZA 5.0)
Identifier: 1.2.1.3.4
Parent bin: Photosynthesis > calvin cycle > ribulose-1,5-bisphosphat carboxylase/oxygenase (RuBisCo) activity > RuBisCo regulation

Genes assigned to this bin (1):
- CALSI_Maker00045160
